# Lipopolysaccharide biosynthesis - Glaciimonas sp. PAMC28666
KEGG pathway glc00540
Organism: Glaciimonas sp. PAMC28666 (Prokaryotes > Bacteria > Betaproteobacteria > Glaciimonas)
Derived from the reference map by orthology, which does not show that the pathway is active here.
Class: Metabolism > Glycan biosynthesis and metabolism

## KDO2-lipid A biosynthesis, Raetz pathway, LpxL-LpxM type (module M00060, partly present)
Step 1: UDP-N-acetyl-alpha-D-glucosamine => UDP-3-O-(3-hydroxytetradecanoyl)-N-acetylglucosamine. (3R)-3-Hydroxytetradecanoyl-[acyl-carrier protein] + UDP-N-acetyl-alpha-D-glucosamine <=> Acyl-carrier protein + UDP-3-O-(3-hydroxytetradecanoyl)-N-acetylglucosamine (R04567, EC 2.3.1.129). Catalysed by UDP-N-acetylglucosamine acyltransferase: lpxA (JQN73_17975).
Step 2: UDP-3-O-(3-hydroxytetradecanoyl)-N-acetylglucosamine => UDP-3-O-(3-hydroxytetradecanoyl)-D-glucosamine. UDP-3-O-(3-hydroxytetradecanoyl)-N-acetylglucosamine + H2O <=> UDP-3-O-(3-hydroxytetradecanoyl)-D-glucosamine + Acetate (R04587, EC 3.5.1.108). Catalysed by UDP-3-O-[3-hydroxymyristoyl] N-acetylglucosamine deacetylase: JQN73_06545.
Step 3: UDP-3-O-(3-hydroxytetradecanoyl)-D-glucosamine => UDP-2,3-bis(3-hydroxytetradecanoyl)glucosamine. UDP-3-O-(3-hydroxytetradecanoyl)-D-glucosamine + (3R)-3-Hydroxytetradecanoyl-[acyl-carrier protein] <=> UDP-2,3-bis(3-hydroxytetradecanoyl)glucosamine + Acyl-carrier protein (R04550, EC 2.3.1.191). Catalysed by UDP-3-O-[3-hydroxymyristoyl] glucosamine N-acyltransferase: lpxD (JQN73_17965).
Step 4: UDP-2,3-bis(3-hydroxytetradecanoyl)glucosamine => Lipid X. UDP-2,3-bis(3-hydroxytetradecanoyl)glucosamine + H2O <=> UMP + Lipid X (R04549, EC 3.6.1.54). Catalysed by UDP-2,3-diacylglucosamine hydrolase: JQN73_01305.
Step 5: UDP-2,3-bis(3-hydroxytetradecanoyl)glucosamine + Lipid X => Lipid A disaccharide. UDP-2,3-bis(3-hydroxytetradecanoyl)glucosamine + Lipid X <=> UDP + Lipid A disaccharide (R04606, EC 2.4.1.182). Catalysed by lipid-A-disaccharide synthase: lpxB (JQN73_17980).
Step 6: Lipid A disaccharide => 2,3,2'3'-Tetrakis(3-hydroxytetradecanoyl)-D-glucosaminyl-1,6-beta-D-glucosamine 1,4'-bisphosphate. ATP + Lipid A disaccharide <=> ADP + 2,3,2'3'-Tetrakis(3-hydroxytetradecanoyl)-D-glucosaminyl-1,6-beta-D-glucosamine 1,4'-bisphosphate (R04657, EC 2.7.1.130). Catalysed by tetraacyldisaccharide 4'-kinase: JQN73_15330.
Step 7: 2,3,2'3'-Tetrakis(3-hydroxytetradecanoyl)-D-glucosaminyl-1,6-beta-D-glucosamine 1,4'-bisphosphate => 3-Deoxy-D-manno-octulosonyl-lipid IV(A). 2,3,2'3'-Tetrakis(3-hydroxytetradecanoyl)-D-glucosaminyl-1,6-beta-D-glucosamine 1,4'-bisphosphate + CMP-3-deoxy-D-manno-octulosonate <=> 3-Deoxy-D-manno-octulosonyl-lipid IV(A) + CMP (R04658, EC 2.4.99.12). Catalysed by 3-deoxy-D-manno-octulosonic-acid transferase: waaA (JQN73_12460).
Step 8: 3-Deoxy-D-manno-octulosonyl-lipid IV(A) => KDO2-lipid IVA. 3-Deoxy-D-manno-octulosonyl-lipid IV(A) + CMP-3-deoxy-D-manno-octulosonate <=> KDO2-lipid IVA + CMP (R05074, EC 2.4.99.13). Catalysed by 3-deoxy-D-manno-octulosonic-acid transferase: waaA.
Step 9: KDO2-lipid IVA => Lauroyl-KDO2-lipid IV(A). Dodecanoyl-[acyl-carrier protein] + KDO2-lipid IVA <=> Lauroyl-KDO2-lipid IV(A) + Acyl-carrier protein (R05146, EC 2.3.1.241). Catalysed by Kdo2-lipid IVA lauroyltransferase/acyltransferase: JQN73_07045, JQN73_07050.
Step 10: Lauroyl-KDO2-lipid IV(A) => KDO2-lipid A. Reaction R05075. No gene is listed for this step.

## Further reactions
- Lipid IVB => Deacyl-lipid IVB. Lipid IVB + H2O <=> Deacyl-lipid IVB + (R)-3-Hydroxymyristic acid (R12198, EC 3.1.1.-). Catalysed by lipid A 3-O-deacylase: JQN73_06855.
- 2,3,2'3'-Tetrakis(3-hydroxytetradecanoyl)-D-glucosaminyl-1,6-beta-D-glucosamine 1,4'-bisphosphate => Deacyl-lipid IVA. 2,3,2'3'-Tetrakis(3-hydroxytetradecanoyl)-D-glucosaminyl-1,6-beta-D-glucosamine 1,4'-bisphosphate + H2O <=> Deacyl-lipid IVA + (R)-3-Hydroxymyristic acid (R12199, EC 3.1.1.-). Catalysed by lipid A 3-O-deacylase: JQN73_06855.
- KDO2-lipid A => (S)-2-Hydroxymyristate-modified lipid A. KDO2-lipid A + 2-Oxoglutarate + Oxygen <=> (S)-2-Hydroxymyristate-modified lipid A + Succinate + CO2 (R12210, EC 1.14.11.-). Catalysed by beta-hydroxylase: lpxO (JQN73_14995).
- D-Arabinose 5-phosphate => 3-Deoxy-D-manno-octulosonate 8-phosphate. 3-Deoxy-D-manno-octulosonate 8-phosphate + Orthophosphate <=> Phosphoenolpyruvate + D-Arabinose 5-phosphate + H2O (R03254, EC 2.5.1.55). Catalysed by 2-dehydro-3-deoxyphosphooctonate aldolase (KDO 8-P synthase): kdsA (JQN73_13275).
- 3-Deoxy-D-manno-octulosonate 8-phosphate => 3-Deoxy-D-manno-octulosonate. 3-Deoxy-D-manno-octulosonate 8-phosphate + H2O <=> 3-Deoxy-D-manno-octulosonate + Orthophosphate (R03350, EC 3.1.3.45). Catalysed by 3-deoxy-D-manno-octulosonate 8-phosphate phosphatase (KDO 8-P phosphatase): JQN73_10220.
- 3-Deoxy-D-manno-octulosonate => CMP-3-deoxy-D-manno-octulosonate. CTP + 3-Deoxy-D-manno-octulosonate <=> Diphosphate + CMP-3-deoxy-D-manno-octulosonate (R03351, EC 2.7.7.38). Catalysed by 3-deoxy-manno-octulosonate cytidylyltransferase (CMP-KDO synthetase): kdsB (JQN73_13280), kdsB (JQN73_15340).
- Sedoheptulose 7-phosphate <=> D-glycero-beta-D-manno-Heptose 7-phosphate (R05645, EC 5.3.1.28). Catalysed by D-sedoheptulose 7-phosphate isomerase: JQN73_07560.
- D-glycero-beta-D-manno-Heptose 7-phosphate => D-glycero-beta-D-manno-Heptose 1,7-bisphosphate. ATP + D-glycero-beta-D-manno-Heptose 7-phosphate <=> ADP + D-glycero-beta-D-manno-Heptose 1,7-bisphosphate (R05646, EC 2.7.1.167). Catalysed by D-glycero-beta-D-manno-heptose-7-phosphate kinase: rfaE1 (JQN73_05450).
- D-glycero-beta-D-manno-Heptose 1,7-bisphosphate => D-glycero-beta-D-manno-Heptose 1-phosphate. D-glycero-beta-D-manno-Heptose 1,7-bisphosphate + H2O <=> D-glycero-beta-D-manno-Heptose 1-phosphate + Orthophosphate (R05647, EC 3.1.3.82). Catalysed by D-glycero-D-manno-heptose 1,7-bisphosphate phosphatase: gmhB (JQN73_13365).
- D-glycero-beta-D-manno-Heptose 1-phosphate => ADP-D-glycero-beta-D-manno-heptose. ATP + D-glycero-beta-D-manno-Heptose 1-phosphate <=> Diphosphate + ADP-D-glycero-beta-D-manno-heptose (R05644, EC 2.7.7.70). Catalysed by D-glycero-beta-D-manno-heptose 1-phosphate adenylyltransferase: rfaE2 (JQN73_06905).
- Sedoheptulose 7-phosphate <=> D-glycero-alpha-D-manno-Heptose 7-phosphate (R09769, EC 5.3.1.28). Catalysed by D-sedoheptulose 7-phosphate isomerase: JQN73_07560.
- D-glycero-alpha-D-manno-Heptose 1,7-bisphosphate => D-glycero-alpha-D-manno-Heptose 1-phosphate. D-glycero-alpha-D-manno-Heptose 1,7-bisphosphate + H2O <=> D-glycero-alpha-D-manno-Heptose 1-phosphate + Orthophosphate (R09771, EC 3.1.3.83). Catalysed by D-glycero-D-manno-heptose 1,7-bisphosphate phosphatase: gmhB.
- Octadecanoyl-[acyl-carrier protein] + H. pylori KDO2-lipid IVA <=> Stearoyl-KDO2-lipid IVA + Acyl-carrier protein (R12193, EC 2.3.1.-). Catalysed by Kdo2-lipid IVA lauroyltransferase/acyltransferase: JQN73_07045, JQN73_07050.
- D-Arabinose 5-phosphate <=> D-Ribulose 5-phosphate (R01530, EC 5.3.1.13). Catalysed by arabinose-5-phosphate isomerase: JQN73_10225, JQN73_13290.
- 3-Deoxy-D-manno-octulosonyl-lipid IV(A) + CMP-3-deoxy-D-manno-octulosonate <=> Di[3-deoxy-D-manno-octulosonyl]-lipid IV(A) + CMP (R06285, EC 2.4.99.13). Catalysed by 3-deoxy-D-manno-octulosonic-acid transferase: waaA.

## Other genes on the map
- waaC (JQN73_12450): lipopolysaccharide heptosyltransferase I [K02841; EC 2.4.99.23]
- JQN73_19645: phosphoethanolamine transferase [K19353; EC 2.7.8.-]
- JQN73_04855: O-antigen ligase family protein [K02847; EC 2.4.99.26]
